One subsystem of EMBL GEMs Streptomyces olivaceus NRRL B 3009, a genome-scale metabolic model of Streptomyces olivaceus NRRL B 3009: 3 reactions and 4 genes.
The model file names no subsystems; reactions are grouped by the subsystem or pathway that their identifiers have in BiGG, VMH, KEGG or MetaCyc, so a group may be only a fragment of its pathway.

- NAD+ + R Acetoin -> H+ + NADH + Diacetyl in the cytosol. Acetoin dehydrogenase (EC 1.1.1.303), encoded by FYC74_RS09350.
- NADP+ + R Acetoin -> H+ + NADPH + Diacetyl in the cytosol. Acetoin dehydrogenase, encoded by FYC74_RS09350.
- CO2 + H2O <-> H+ + Bicarbonate in the cytosol. HCO3 equilibration reaction (EC 4.2.1.1), encoded by WP_031040530.1 or FYC74_RS08720 or WP_078892148.1 (can also be spontaneous).

Genes: FYC74_RS09350, WP_031040530.1, FYC74_RS08720, WP_078892148.1

Subsystem: Butanoate metabolism